# Protein biosynthesis > ribosome biogenesis > small ribosomal subunit (SSU) > SSU proteome > component RPS7

Organism: Davidia involucrata
Source: MapMan bin assignment (PLAZA 5.0)

Genes assigned to this bin (4):
Dinv34821, Dinv28116, Dinv33950, Dinv15689

Identifier: 17.1.3.1.8
Parent bin: Protein biosynthesis > ribosome biogenesis > small ribosomal subunit (SSU) > SSU proteome
